A KEGG organism pathway
Organism: Leptospira milleri (Prokaryotes > Bacteria > Spirochaetota > Leptospira)
The steps and any description are KEGG's general ones. This genome's genes are matched to them by orthology.
Only part of this genome's gene assignments is listed here.

Interactions and regulation (reference wiring, genes placed by orthology):
beta-Lactam antibiotics inhibits mrdA and AB3N58_16550 [acrB].

Genes:
AB3N58_04315: glycoside hydrolase family 3 protein [K01207; EC 3.2.1.52]
mrdA (AB3N58_14165): penicillin-binding protein 2 [K05515; EC 3.4.16.4]
AB3N58_16550: efflux RND transporter permease subunit [K18138]

The pathway described above: beta-Lactam resistance - Leptospira milleri
KEGG pathway lmil01501
Class: Human Diseases > Drug resistance: antimicrobial
